MapMan bin: Coenzyme metabolism > iron-sulfur cluster assembly machinery > plastidial SUF system > transfer phase > scaffold protein (NFU1/2/3)
Species: Utricularia gibba
Database: MapMan bin assignment (PLAZA 5.0)
Identifier: 7.11.1.2.2
Parent bin: Coenzyme metabolism > iron-sulfur cluster assembly machinery > plastidial SUF system > transfer phase

Genes assigned to this bin (4):
- unitig_62.g23130
- unitig_62.g23905
- unitig_699.g19850
- unitig_747.g21265
